Galactose metabolism in Legionella longbeachae NSW150

Class: Carbohydrate metabolism. Proteins placed by automatic annotation (unreviewed entries).

Member: UDP-glucose 4-epimerase (EC 5.1.3.2). Genes: galE (LLO_3166, D3HMD0), galE (LLO_3172, D3HMD6)
  UDP-alpha-D-glucose = UDP-alpha-D-galactose [RHEA:22168]
